Pathway: Fatty acid degradation - Xylanimonas protaetiae
KEGG pathway xya00071
Organism: Xylanimonas protaetiae (Prokaryotes > Bacteria > Actinomycetota > Xylanimonas)
Genes are placed on KEGG's reference pathway by orthology. The organism may not use every step.
Class: Metabolism > Lipid metabolism

[beta-Oxidation (module M00087, partly present)]
(1) Palmitoyl-CoA => trans-Hexadec-2-enoyl-CoA. Palmitoyl-CoA + FAD <=> trans-Hexadec-2-enoyl-CoA + FADH2 (R01279, EC 1.3.3.6). Catalysed by acyl-CoA oxidase: ET471_03980.
(2) trans-Hexadec-2-enoyl-CoA <=> (S)-3-Hydroxyhexadecanoyl-CoA. Reaction R04738. No gene is listed for this step.
(3) (S)-3-Hydroxyhexadecanoyl-CoA <=> 3-Oxopalmitoyl-CoA. Reaction R04737. No gene is listed for this step.
(4) 3-Oxopalmitoyl-CoA <=> Tetradecanoyl-CoA + Acetyl-CoA. Tetradecanoyl-CoA + Acetyl-CoA <=> CoA + 3-Oxopalmitoyl-CoA (R03991, EC 2.3.1.16). Catalysed by acetyl-CoA acyltransferase: ET471_15270.
(5) Tetradecanoyl-CoA => trans-Tetradec-2-enoyl-CoA. Tetradecanoyl-CoA + FAD <=> trans-Tetradec-2-enoyl-CoA + FADH2 (R03990, EC 1.3.3.6). Catalysed by acyl-CoA oxidase: ET471_03980.
(6) trans-Tetradec-2-enoyl-CoA <=> (S)-3-Hydroxytetradecanoyl-CoA. Reaction R04740. No gene is listed for this step.
(7) (S)-3-Hydroxytetradecanoyl-CoA <=> 3-Oxotetradecanoyl-CoA. Reaction R04739. No gene is listed for this step.
(8) 3-Oxotetradecanoyl-CoA <=> Lauroyl-CoA + Acetyl-CoA. Lauroyl-CoA + Acetyl-CoA <=> CoA + 3-Oxotetradecanoyl-CoA (R03858, EC 2.3.1.16). Catalysed by acetyl-CoA acyltransferase: ET471_15270.
(9) Lauroyl-CoA => 2-trans-Dodecenoyl-CoA. Lauroyl-CoA + FAD <=> 2-trans-Dodecenoyl-CoA + FADH2 (R03857, EC 1.3.3.6). Catalysed by acyl-CoA oxidase: ET471_03980.
(10) 2-trans-Dodecenoyl-CoA <=> (S)-3-Hydroxydodecanoyl-CoA. Reaction R04170. No gene is listed for this step.
(11) (S)-3-Hydroxydodecanoyl-CoA <=> 3-Oxododecanoyl-CoA. Reaction R04741. No gene is listed for this step.
(12) 3-Oxododecanoyl-CoA <=> Decanoyl-CoA + Acetyl-CoA. Decanoyl-CoA + Acetyl-CoA <=> CoA + 3-Oxododecanoyl-CoA (R04742, EC 2.3.1.16). Catalysed by acetyl-CoA acyltransferase: ET471_15270.
(13) Decanoyl-CoA => trans-Dec-2-enoyl-CoA. Decanoyl-CoA + FAD <=> trans-Dec-2-enoyl-CoA + FADH2 (R04754, EC 1.3.3.6). Catalysed by acyl-CoA oxidase: ET471_03980.
(14) trans-Dec-2-enoyl-CoA <=> (S)-Hydroxydecanoyl-CoA. Reaction R04744. No gene is listed for this step.
(15) (S)-Hydroxydecanoyl-CoA <=> 3-Oxodecanoyl-CoA. Reaction R04743. No gene is listed for this step.
(16) 3-Oxodecanoyl-CoA <=> Octanoyl-CoA + Acetyl-CoA. Octanoyl-CoA + Acetyl-CoA <=> CoA + 3-Oxodecanoyl-CoA (R03778, EC 2.3.1.16). Catalysed by acetyl-CoA acyltransferase: ET471_15270.
(17) Octanoyl-CoA => trans-Oct-2-enoyl-CoA. Octanoyl-CoA + FAD <=> trans-Oct-2-enoyl-CoA + FADH2 (R03777, EC 1.3.3.6). Catalysed by acyl-CoA oxidase: ET471_03980.
(18) trans-Oct-2-enoyl-CoA <=> (S)-3-Hydroxyoctanoyl-CoA. Reaction R04746. No gene is listed for this step.
(19) (S)-3-Hydroxyoctanoyl-CoA <=> 3-Oxooctanoyl-CoA. Reaction R04745. No gene is listed for this step.
(20) 3-Oxooctanoyl-CoA <=> Hexanoyl-CoA + Acetyl-CoA. Hexanoyl-CoA + Acetyl-CoA <=> CoA + 3-Oxooctanoyl-CoA (R04747, EC 2.3.1.16). Catalysed by acetyl-CoA acyltransferase: ET471_15270.
(21) Hexanoyl-CoA => trans-Hex-2-enoyl-CoA. Hexanoyl-CoA + FAD <=> trans-Hex-2-enoyl-CoA + FADH2 (R04751, EC 1.3.3.6). Catalysed by acyl-CoA oxidase: ET471_03980.
(22) trans-Hex-2-enoyl-CoA <=> (S)-Hydroxyhexanoyl-CoA. Reaction R04749. No gene is listed for this step.
(23) (S)-Hydroxyhexanoyl-CoA <=> 3-Oxohexanoyl-CoA. Reaction R04748. No gene is listed for this step.
(24) 3-Oxohexanoyl-CoA <=> Butanoyl-CoA + Acetyl-CoA. Acetyl-CoA + Butanoyl-CoA <=> CoA + 3-Oxohexanoyl-CoA (R01177, EC 2.3.1.16, 2.3.1.9). Catalysed by acetyl-CoA C-acetyltransferase: ET471_03990, ET471_13680; acetyl-CoA acyltransferase: ET471_15270.
(25) Butanoyl-CoA => Crotonoyl-CoA. Butanoyl-CoA + FAD <=> FADH2 + Crotonoyl-CoA (R01175, EC 1.3.3.6). Catalysed by acyl-CoA oxidase: ET471_03980.
(26) Crotonoyl-CoA <=> (S)-3-Hydroxybutanoyl-CoA. Reaction R03026. No gene is listed for this step.
(27) (S)-3-Hydroxybutanoyl-CoA <=> Acetoacetyl-CoA. Reaction R01975. No gene is listed for this step.
(28) Acetoacetyl-CoA <=> Acetyl-CoA. 2 Acetyl-CoA <=> CoA + Acetoacetyl-CoA (R00238, EC 2.3.1.16, 2.3.1.9). Catalysed by acetyl-CoA C-acetyltransferase: ET471_03990, ET471_13680; acetyl-CoA acyltransferase: ET471_15270.

[Further reactions]
Hexadecanoic acid <=> Palmitoyl-CoA. ATP + Hexadecanoic acid + CoA <=> AMP + Palmitoyl-CoA + Diphosphate (R01280, EC 6.2.1.3). Catalysed by long-chain-fatty-acid---CoA ligase: ET471_05940, ET471_11070, ET471_15640, ET471_15790.
Glutaryl-CoA => Crotonoyl-CoA. Glutaryl-CoA + FAD <=> FADH2 + Crotonoyl-CoA + CO2 (R02487, EC 1.3.8.6). Catalysed by glutaryl-CoA dehydrogenase: ET471_06710.
Primary alcohol <=> Aldehyde. Primary alcohol + NAD+ <=> Aldehyde + NADH + H+ (R00623, EC 1.1.1.1). Catalysed by acetaldehyde dehydrogenase / alcohol dehydrogenase: adhE (ET471_00505).
Oxidized rubredoxin => Reduced rubredoxin. 2 Reduced rubredoxin + NAD+ + H+ <=> 2 Oxidized rubredoxin + NADH (R02000, EC 1.18.1.3). Catalysed by 3-phenylpropionate/trans-cinnamate dioxygenase ferredoxin reductase component: ET471_03665, ET471_09155.

[Modules complete in this genome]
beta-Oxidation, acyl-CoA synthesis (M00086)
